Pathway: Oxidative phosphorylation - Thiovibrio sp. Mzg5
KEGG pathway thiv00190
Organism: Thiovibrio sp. Mzg5
Genes are placed on KEGG's reference pathway by orthology. The organism may not use every step.
Only part of this genome's gene assignments is listed here.
Class: Metabolism > Energy metabolism

[Genes]
- atpA (MDB5_20710): F-type H+/Na+-transporting ATPase subunit alpha [K02111; EC 7.1.2.2, 7.2.2.1]
- atpC (MDB5_20680): F-type H+-transporting ATPase subunit epsilon [K02114]
